Organism: Castanea mollissima. Proteins placed by automatic annotation (unreviewed entries).

Sub-pathway: sn-glycerol 3-phosphate from glycerol
Step 1 of 1: glycerol kinase (EC 2.7.1.30). Genes: CMV_005887 (A0A8J4RI64), CMV_005890 (A0A8J4RQC2)
  glycerol + ATP = sn-glycerol 3-phosphate + ADP + H(+) [RHEA:21644]

Pathway: glycerol degradation via glycerol kinase pathway (polyol metabolism) in Castanea mollissima.
